Organism: Hirschia baltica ATCC 49814. Proteins placed by automatic annotation (unreviewed entries).

Sub-pathway: L-homocysteine from O-succinyl-L-homoserine
Step 1 of 1. Genes: metZ (Hbal_0349, C6XMA8)
  O-succinyl-L-homoserine + hydrogen sulfide = L-homocysteine + succinate [RHEA:27826]

Sub-pathway: L-homoserine from L-aspartate
Step 1 of 3: aspartate kinase (EC 2.7.2.4). Genes: Hbal_0805 (C6XPY2)
  L-aspartate + ATP = 4-phospho-L-aspartate + ADP [RHEA:23776]
Step 2 of 3: aspartate-semialdehyde dehydrogenase (EC 1.2.1.11). Genes: asd (Hbal_0263, C6XLQ9)
  L-aspartate 4-semialdehyde + phosphate + NADP(+) = 4-phospho-L-aspartate + NADPH + H(+) [RHEA:24284]

Sub-pathway: L-methionine from L-homocysteine (MetH route)
Step 1 of 1: methionine synthase (EC 2.1.1.13). Genes: Hbal_0375 (C6XMD4)
  (6S)-5-methyl-5,6,7,8-tetrahydrofolate + L-homocysteine = (6S)-5,6,7,8-tetrahydrofolate + L-methionine [RHEA:11172]

Sub-pathway: O-acetyl-L-homoserine from L-homoserine
Step 1 of 1: homoserine O-acetyltransferase (EC 2.3.1.31). Genes: metAA (Hbal_0644, C6XNU3)
  L-homoserine + acetyl-CoA = O-acetyl-L-homoserine + CoA [RHEA:13701]

Not placed at a step:
Other members. Genes: Hbal_1864 (C6XKI3)

Pathway: L-methionine biosynthesis via de novo pathway (amino-acid biosynthesis) in Hirschia baltica ATCC 49814.
